MapMan bin: Multi-process regulation > phosphatidylinositol and inositol phosphate system > biosynthesis > inositol phosphate kinase activities > inositol polyphosphate kinase (ITPK)
Species: Erigeron canadensis
Database: MapMan bin assignment (PLAZA 5.0)
Identifier: 27.5.1.5.3
Parent bin: Multi-process regulation > phosphatidylinositol and inositol phosphate system > biosynthesis > inositol phosphate kinase activities

Genes assigned to this bin (6):
ECA234G1688, ECA234G1740, ECA240G4679, ECA246G3259, ECA247G0855, ECA248G0445
